Chondroitin sulfate biosynthesis in Chrysochromulina tobinii

Class: Glycan metabolism. Proteins placed by automatic annotation (unreviewed entries).

Member: protein xylosyltransferase (EC 2.4.2.26). Genes: Ctob_009516 (A0A0M0JGC4), Ctob_009661 (A0A0M0JW07)
  L-seryl-[protein] + UDP-alpha-D-xylose = 3-O-(beta-D-xylosyl)-L-seryl-[protein] + UDP + H(+) [RHEA:50192]
